UDP-β-L-arabinose biosynthesis I (from UDP-α-D-xylose)

Organism: Brassica rapa ssp. Pekinensis
Source: ChinesecabbageCyc enzyme list, placed on PMN pathways by enzyme name (computationally predicted pathway/genome database)

Reaction steps:
1. UDP-α-D-xylose <=> UDP-β-L-arabinopyranose (EC 5.1.3.5; UDP-ARABINOSE-4-EPIMERASE-RXN)
   enzyme: UDP-xylose 4-epimerase, encoded by BRAA09G013460.3.5C, BRAA09G014830.3.5C, BRAA09G021450.3.5C, BRAA03G052430.3.5C, BRAA09G028670.3.5C, BRAA03G063650.3.5C, BRAA09G035890.3.5C, BRAA04G005960.3.5C, BRAA05G010170.3.5C, BRAA06G009070.3.5C, BRAA01G011530.3.5C, BRAA01G014700.3.5C, BRAA06G044460.3.5C, BRAA08G003330.3.5C, BRAA08G014540.3.5C, BRAA02G032460.3.5C, BRAA08G031360.3.5C

Genes (17): BRAA09G013460.3.5C, BRAA09G014830.3.5C, BRAA09G021450.3.5C, BRAA03G052430.3.5C, BRAA09G028670.3.5C, BRAA03G063650.3.5C, BRAA09G035890.3.5C, BRAA04G005960.3.5C, BRAA05G010170.3.5C, BRAA06G009070.3.5C, BRAA01G011530.3.5C, BRAA01G014700.3.5C, BRAA06G044460.3.5C, BRAA08G003330.3.5C, BRAA08G014540.3.5C, BRAA02G032460.3.5C, BRAA08G031360.3.5C

Identifier: PWY-63
Synonyms: UDP-L-arabinose biosynthesis (de novo synthesis); UDP-L-arabinose biosynthesis I (from UDP-xylose)
Pathway class: UDP-sugar Biosynthesis
Part of: UDP-sugars interconversion
Linked pathways: UDP-α-D-xylose -> UDP-α-D-xylose biosynthesis
Evidence in the reference record: computational

Summary (from the reference record of this pathway):
General Information: L-Arabinose, the 4-epimer of D-xylose, is a monosaccharide found primarily in plants. It is mainly present in cell wall polymers such as pectic (rhamnogalacturonan I, rhamnogalacturonan II) and hemicellulosic (xylan, xyloglucan) components, as well as in the glycosyl-moieties of proteins such as arabinogalactan proteins and extensions [PMID 10517829, 10640355]. Although little is known of the incorporation of arabinose into these polymers or the contribution of the arabinosyl-substituents to the functions of the wall polymers, it has been demonstrated that arabinose-containing polymers are derived from UDP-L-arabinose, the activated sugar used by arabinosyltransferases. The formation of UDP-L-arabinose occurs via two routes: a) the de novo synthesis route (this pathway) involves the epimerisation of UDP-D-xylose by a UDP-D-xylose 4-epimerase, and b) a salvage pathway leading to the formation of UDP-L-arabinose from free arabinose (UDP-β-L-arabinose biosynthesis II (from β-L-arabinose)). Key Notes on the Enzymes: Few UDP-D-xylose 4-epimerases have been described in the literature although this enzymatic activity has been described for several plants [PMID 192218, 192219, 13821949, 5483919]. One has been purified from wheat germ extract. When the enzymatic activity of this enzyme was tested, the reversible conversion of UDP-L-arabinose (UDP-L-Ara) to UDP-D-xylose (UDP-D-Xyl) was achieved with an equilibrium constant of 1.25 [PMID 5483919]. More recently, the Arabidopsis thaliana MUR4 mutant was described which was shown to be affected in its ability to epimerize UDP-D-Xyl to UDP-L-Ara [PMID 10517829, 12566589]. Although the MUR4 protein was expressed in transgenic yeast cells and shown to possess UDP-D-xylose 4-epimerase activity, the corresponding enzyme has not yet been fully purified. Important Note: In cell wall the majority of arabinose is in a furanose, not pyranose, configuration.
